A KEGG organism pathway
Organism: Leminorella grimontii (Prokaryotes > Bacteria > Enterobacteria > Leminorella)
The steps and any description are KEGG's general ones. This genome's genes are matched to them by orthology.
Only part of this genome's gene assignments is listed here.

Genes:
  rplA (V8L73_17480): large subunit ribosomal protein L1 [K02863]
  rplJ (V8L73_17475): large subunit ribosomal protein L10 [K02864]
  rplK (V8L73_17485): large subunit ribosomal protein L11 [K02867]
  rplN (V8L73_02135): large subunit ribosomal protein L14 [K02874]
  rplO (V8L73_02180): large subunit ribosomal protein L15 [K02876]
  rplP (V8L73_02120): large subunit ribosomal protein L16 [K02878]
  rplQ (V8L73_02215): large subunit ribosomal protein L17 [K02879]
  rplR (V8L73_02165): large subunit ribosomal protein L18 [K02881]
  rplB (V8L73_02100): large subunit ribosomal protein L2 [K02886]
  rplT (V8L73_10165): large subunit ribosomal protein L20 [K02887]
  rplU (V8L73_16160): large subunit ribosomal protein L21 [K02888]
  rplV (V8L73_02110): large subunit ribosomal protein L22 [K02890]
  rplW (V8L73_02095): large subunit ribosomal protein L23 [K02892]
  rplX (V8L73_02140): large subunit ribosomal protein L24 [K02895]
  rplY (V8L73_07245): large subunit ribosomal protein L25 [K02897]
  rpmA (V8L73_16155): large subunit ribosomal protein L27 [K02899]
  rpmB (V8L73_01220): large subunit ribosomal protein L28 [K02902]
  rpmC (V8L73_02125): large subunit ribosomal protein L29 [K02904]
  rplC (V8L73_02085): large subunit ribosomal protein L3 [K02906]
  rpmD (V8L73_02175): large subunit ribosomal protein L30 [K02907]
  rpmE (V8L73_01060): large subunit ribosomal protein L31 [K02909]
  rpmF (V8L73_09050): large subunit ribosomal protein L32 [K02911]
  rpmG (V8L73_01225): large subunit ribosomal protein L33 [K02913]
  rpmH (V8L73_19815): large subunit ribosomal protein L34 [K02914]
  rpmI (V8L73_10170): large subunit ribosomal protein L35 [K02916]
  rpmJ (V8L73_02190): large subunit ribosomal protein L36 [K02919]
  ykgO (V8L73_18120): large subunit ribosomal protein L36 [K02919]
  rplE (V8L73_02145): large subunit ribosomal protein L5 [K02931]
  rplL (V8L73_17470): large subunit ribosomal protein L7/L12 [K02935]
  rplI (V8L73_16520): large subunit ribosomal protein L9 [K02939]
  rpsA (V8L73_07690): small subunit ribosomal protein S1 [K02945]
  rpsK (V8L73_02200): small subunit ribosomal protein S11 [K02948]
  rpsL (V8L73_02060): small subunit ribosomal protein S12 [K02950]
  rpsM (V8L73_02195): small subunit ribosomal protein S13 [K02952]
  rpsN (V8L73_02150): small subunit ribosomal protein S14 [K02954]
  rpsO (V8L73_15885): small subunit ribosomal protein S15 [K02956]
  rpsP (V8L73_05560): small subunit ribosomal protein S16 [K02959]
  rpsQ (V8L73_02130): small subunit ribosomal protein S17 [K02961]
  rpsR (V8L73_16525): small subunit ribosomal protein S18 [K02963]
  rpsS (V8L73_02105): small subunit ribosomal protein S19 [K02965]
  rpsB (V8L73_03800): small subunit ribosomal protein S2 [K02967]
  rpsT (V8L73_14120): small subunit ribosomal protein S20 [K02968]
  rpsU (V8L73_14710): small subunit ribosomal protein S21 [K02970]
  rpsC (V8L73_02115): small subunit ribosomal protein S3 [K02982]
  rpsD (V8L73_02205): small subunit ribosomal protein S4 [K02986]
  rpsE (V8L73_02170): small subunit ribosomal protein S5 [K02988]
  rpsF (V8L73_16535): small subunit ribosomal protein S6 [K02990]
  rpsG (V8L73_02065): small subunit ribosomal protein S7 [K02992]
  rpsH (V8L73_02155): small subunit ribosomal protein S8 [K02994]
  rpsI (V8L73_15190): small subunit ribosomal protein S9 [K02996]

This pathway is Ribosome - Leminorella grimontii.
KEGG pathway lgb03010
Class: Genetic Information Processing > Translation
